L-methionine biosynthesis via de novo pathway in Natranaerobius trueperi

Class: Amino-acid biosynthesis. Proteins placed by automatic annotation (unreviewed entries).

Sub-pathway: L-homoserine from L-aspartate
Step 1 of 3: aspartate kinase (EC 2.7.2.4). Genes: CDO51_04375 (A0A226BZF3)
  L-aspartate + ATP = 4-phospho-L-aspartate + ADP [RHEA:23776]
Step 2 of 3: aspartate-semialdehyde dehydrogenase (EC 1.2.1.11). Genes: asd (CDO51_07765, A0A226BX29)
  L-aspartate 4-semialdehyde + phosphate + NADP(+) = 4-phospho-L-aspartate + NADPH + H(+) [RHEA:24284]

Sub-pathway: L-methionine from L-homocysteine (MetH route)
Step 1 of 1: methionine synthase (EC 2.1.1.13). Genes: CDO51_10950 (A0A226BXZ7)
  (6S)-5-methyl-5,6,7,8-tetrahydrofolate + L-homocysteine = (6S)-5,6,7,8-tetrahydrofolate + L-methionine [RHEA:11172]
